Growth and developmental processes

Organism: Musa acuminata
Source: Plant Reactome R-MAC-9030769; GO: developmental process (GO:0032502)

Inferred computationally, by protein orthology, from the curated rice pathway; names of forms and residue numbers follow that pathway's proteins.

Sub-pathways:
- Reproductive structure development
- Vegetative structure development

Members (sub-pathways included) (309): Ma00_g03700, Ma01_g00130, Ma01_g00500, Ma01_g01500, Ma01_g03500, Ma01_g03720, Ma01_g05320, Ma01_g05380, Ma01_g08850, Ma01_g09230, Ma01_g09550, Ma01_g10440, Ma01_g11640, Ma01_g11860, Ma01_g12080, Ma01_g12750, Ma01_g13260, Ma01_g13320, Ma01_g16050, Ma01_g16660, Ma01_g17190, Ma01_g17640, Ma01_g18580, Ma01_g22850, Ma02_g01490, Ma02_g01660, Ma02_g01710, Ma02_g03230, Ma02_g04980, Ma02_g06600, Ma02_g07670, Ma02_g08530, Ma02_g08630, Ma02_g10240, Ma02_g11090, Ma02_g14290, Ma02_g14760, Ma02_g15230, Ma02_g15490, Ma02_g15870, Ma02_g16090, Ma02_g17110, Ma02_g17340, Ma02_g17460, Ma02_g17820, Ma02_g19630, Ma02_g21170, Ma03_g00910, Ma03_g02150, Ma03_g03110, Ma03_g03200, Ma03_g03630, Ma03_g04100, Ma03_g04840, Ma03_g06650, Ma03_g06680, Ma03_g07240, Ma03_g08280, Ma03_g09190, Ma03_g10910, Ma03_g13640, Ma03_g14130, Ma03_g16630, Ma03_g21250, Ma03_g22050, Ma03_g22490, Ma03_g24000, Ma03_g24550, Ma03_g25110, Ma03_g27460, Ma03_g27830, Ma03_g31200, Ma03_g32550, Ma04_g00270, Ma04_g01370, Ma04_g02770, Ma04_g02930, Ma04_g04600, Ma04_g04720, Ma04_g04870, Ma04_g05630, Ma04_g05700, Ma04_g06160, Ma04_g08580, Ma04_g09920, Ma04_g10170, Ma04_g10570, Ma04_g10600, Ma04_g11560, Ma04_g12250, Ma04_g12340, Ma04_g12910, Ma04_g15150, Ma04_g18800, Ma04_g22420, Ma04_g23400, Ma04_g25150, Ma04_g25840, Ma04_g26020, Ma04_g26390, Ma04_g26900, Ma04_g27630, Ma04_g28770, Ma04_g29070, Ma04_g29350, Ma04_g29720, Ma04_g30020, Ma04_g32510, Ma04_g34740, Ma04_g35150, Ma04_g37170, Ma04_g37410, Ma04_g37560, Ma04_g40040, Ma05_g00530, Ma05_g00630, Ma05_g03730, Ma05_g04030, Ma05_g04740, Ma05_g05260, Ma05_g06260, Ma05_g06410, Ma05_g10000, Ma05_g14540, Ma05_g15310, Ma05_g17960, Ma05_g18010, Ma05_g20860, Ma05_g22580, Ma05_g22680, Ma05_g24870, Ma05_g25470, Ma05_g25990, Ma05_g27360, Ma05_g28950, Ma05_g29320, Ma05_g31240, Ma05_g31620, Ma05_g31650, Ma06_g01760, Ma06_g03010, Ma06_g04090, Ma06_g04830, Ma06_g06910, Ma06_g07100, Ma06_g09030, Ma06_g09160, Ma06_g09170, Ma06_g09630, Ma06_g09690, Ma06_g13790, Ma06_g14250, Ma06_g15040, Ma06_g17950, Ma06_g18000, Ma06_g21170, Ma06_g21830, Ma06_g23160, Ma06_g24590, Ma06_g25390, Ma06_g27280, Ma06_g28450, Ma06_g28940, Ma06_g30810, Ma06_g31270, Ma06_g33300, Ma06_g34790, Ma06_g35630, Ma06_g35720, Ma06_g36350, Ma06_g36630, Ma06_g37820, Ma06_g38360, Ma06_g38940, Ma07_g00440, Ma07_g01990, Ma07_g03190, Ma07_g03480, Ma07_g05950, Ma07_g06340, Ma07_g07320, Ma07_g09420, Ma07_g09610, Ma07_g10120, Ma07_g10720, Ma07_g10790, Ma07_g11570, Ma07_g16530, Ma07_g18160, Ma07_g20510, Ma07_g20810, Ma07_g21650, Ma07_g22070, Ma07_g23670, Ma07_g24410, Ma07_g25380, Ma07_g25420, Ma07_g26830, Ma07_g27530, Ma08_g01340, Ma08_g02110, Ma08_g02920, Ma08_g04040, Ma08_g05560, Ma08_g07120, Ma08_g07500, Ma08_g08750, Ma08_g09210, Ma08_g11800, Ma08_g14910, Ma08_g14990, Ma08_g15070, Ma08_g15960, Ma08_g16690, Ma08_g17030, Ma08_g17640, Ma08_g18160, Ma08_g20050, Ma08_g20310, Ma08_g20620, Ma08_g23120, Ma08_g23810, Ma08_g26330, Ma08_g28160, Ma08_g28340, Ma08_g30210, Ma08_g31340, Ma08_g31560, Ma09_g01090, Ma09_g02070, Ma09_g03040, Ma09_g03330, Ma09_g03600, Ma09_g03650, Ma09_g04230, Ma09_g05500, Ma09_g06110, Ma09_g06650, Ma09_g07970, Ma09_g08320, Ma09_g09220, Ma09_g09600, Ma09_g10380, Ma09_g10680, Ma09_g10820, Ma09_g11360, Ma09_g12160, Ma09_g12460, Ma09_g13150, Ma09_g16090, Ma09_g16130, Ma09_g17570, Ma09_g18650, Ma09_g19460, Ma09_g21400, Ma09_g21990, Ma09_g26230, Ma09_g26400, Ma09_g27560, Ma09_g27760, Ma09_g28300, Ma09_g29100, Ma09_g29380, Ma10_g04640, Ma10_g06240, Ma10_g06650, Ma10_g07490, Ma10_g07680, Ma10_g07720, Ma10_g09750, Ma10_g11490, Ma10_g12200, Ma10_g12260, Ma10_g13040, Ma10_g13940, Ma10_g15080, Ma10_g16230, Ma10_g18550, Ma10_g20950, Ma10_g21700, Ma10_g22140, Ma10_g23170, Ma10_g24660, Ma10_g26090, Ma10_g26250, Ma10_g26780, Ma10_g27250, Ma10_g27740, Ma10_g29290, Ma10_g30310, Ma10_g31370, Ma11_g00560, Ma11_g00760, Ma11_g01530, Ma11_g05110, Ma11_g07510, Ma11_g07940, Ma11_g11030, Ma11_g16990, Ma11_g17040, Ma11_g19960, Ma11_g21200, Ma11_g21750, Ma11_g22210, Ma11_g22240, Ma11_g22450, Ma11_g22520, Ma11_g23910, Ma11_g24110